Glyoxylate and dicarboxylate metabolism - Roseimaritima multifibrata
KEGG pathway rml00630
Organism: Roseimaritima multifibrata (Prokaryotes > Bacteria > Planctomycetota > Roseimaritima)
Derived from the reference map by orthology, which does not show that the pathway is active here.
Class: Metabolism > Carbohydrate metabolism

Glyoxylate cycle (module M00012, partly present)
1) Acetyl-CoA + Oxaloacetate <=> Citrate. Citrate + CoA <=> Acetyl-CoA + H2O + Oxaloacetate (R00351, EC 2.3.3.1). Catalysed by citrate synthase: gltA2 (FF011L_40800).
2) Citrate <=> cis-Aconitate. Citrate <=> cis-Aconitate + H2O (R01325, EC 4.2.1.3). Catalysed by aconitate hydratase: acn (FF011L_15670).
3) cis-Aconitate <=> Isocitrate. Isocitrate <=> cis-Aconitate + H2O (R01900, EC 4.2.1.3). Catalysed by aconitate hydratase: acn.
4) Isocitrate => Glyoxylate. Reaction R00479. No gene is listed for this step.
5) Acetyl-CoA + Glyoxylate => (S)-Malate. Reaction R00472 or R00473 then R10612. No gene is listed for this step.
6) (S)-Malate <=> Oxaloacetate. (S)-Malate + NAD+ <=> Oxaloacetate + NADH + H+ (R00342, EC 1.1.1.37). Catalysed by malate dehydrogenase: mdh_2 (FF011L_40230).

Further reactions
- Acetyl-CoA => Acetoacetyl-CoA. 2 Acetyl-CoA <=> CoA + Acetoacetyl-CoA (R00238, EC 2.3.1.16, 2.3.1.9). Catalysed by acetyl-CoA C-acetyltransferase: thlA_1 (FF011L_41280), thlA_2 (FF011L_50370).
- Hydrogen peroxide => Oxygen. 2 Hydrogen peroxide <=> Oxygen + 2 H2O (R00009, EC 1.11.1.6). Catalysed by catalase: katA (FF011L_27030).
- Glycine => L-Serine. 5,10-Methylenetetrahydrofolate + Glycine + H2O <=> Tetrahydrofolate + L-Serine (R00945, EC 2.1.2.1). Catalysed by glycine hydroxymethyltransferase: glyA (FF011L_00080).
- Hydroxypyruvate => D-Glycerate. D-Glycerate + NAD+ <=> Hydroxypyruvate + NADH + H+ (R01388, EC 1.1.1.26). Catalysed by glyoxylate reductase: tkrA (FF011L_52710).
- Glycine => Ammonia. Glycine + Tetrahydrofolate + NAD+ <=> 5,10-Methylenetetrahydrofolate + Ammonia + CO2 + NADH + H+ (R01221, EC 1.4.1.27). Catalysed by glycine cleavage system P protein (glycine dehydrogenase) subunit 1: gcvPA (FF011L_50830); glycine cleavage system P protein (glycine dehydrogenase) subunit 2: gcvPB (FF011L_50840); dihydrolipoyl dehydrogenase: lpdA (FF011L_36060), lpd (FF011L_52670); glycine cleavage system T protein (aminomethyltransferase): gcvT (FF011L_50810); glycine cleavage system H protein: gcvH_2 (FF011L_50820), gcvH_1 (FF011L_24150).
- Glycolate <=> Glyoxylate. Glycolate + NAD+ <=> Glyoxylate + NADH + H+ (R00717, EC 1.1.1.26). Catalysed by glyoxylate reductase: tkrA.
- L-Glutamate => L-Glutamine. ATP + L-Glutamate + Ammonia <=> ADP + Orthophosphate + L-Glutamine (R00253, EC 6.3.1.2). Catalysed by glutamine synthetase: glnII (FF011L_08560).
- Hydroxypyruvate <=> 2-Hydroxy-3-oxopropanoate (R01394, EC 5.3.1.22). Catalysed by hydroxypyruvate isomerase: hyi_1 (FF011L_15400).
- D-Glycerate => 2-Phospho-D-glycerate. D-Glycerate + ATP <=> 2-Phospho-D-glycerate + ADP (R08572, EC 2.7.1.165). Catalysed by glycerate 2-kinase: ttuD (FF011L_19670).
- Acetate => Acetyl-CoA. ATP + Acetate + CoA <=> AMP + Diphosphate + Acetyl-CoA (R00235, EC 6.2.1.1). Catalysed by acetyl-CoA synthetase: acs_2 (FF011L_50360), acsA (FF011L_21950).
- 4-Hydroxy-2-oxoglutarate <=> Pyruvate + Glyoxylate (R00470, EC 4.1.3.42). Catalysed by 2-dehydro-3-deoxyphosphogluconate aldolase / (4S)-4-hydroxy-2-oxoglutarate aldolase: eda (FF011L_05960).
- N-Formylderivatives => Formate. 10-Formyltetrahydrofolate + H2O <=> Formate + Tetrahydrofolate (R00944, EC 3.5.1.10). Catalysed by formyltetrahydrofolate deformylase: purU (FF011L_14910).

Modules complete in this genome
- Glycine cleavage system (M00621)
